Enzyme classification > EC_6 ligases > EC_6.2 ligase forming carbon-sulfur bond
Oryza sativa ssp. indica, MapMan bin assignment (PLAZA 5.0)

Identifier: 50.6.2
Parent bin: Enzyme classification > EC_6 ligases

Genes assigned to this bin (5):
OsR498G0101682500.01 OsR498G0509672600.01 OsR498G0101770600.01 OsR498G0611658100.01 OsR498G1120351100.01
